Tyrosine, Tryptophan, and Phenylalanine Metabolism in Thalassotalea agarivorans DSM 19706
Subsystem of EMBL GEMs Thalassotalea agarivorans DSM 19706, a genome-scale metabolic model of Thalassotalea agarivorans DSM 19706. It holds 19 reactions and 18 genes.
The model file names no subsystems; reactions are grouped by the subsystem or pathway that their identifiers have in BiGG, VMH, KEGG or MetaCyc, so a group may be only a fragment of its pathway.

- D-Erythrose 4-phosphate + H2O + Phosphoenolpyruvate -> 2-Dehydro-3-deoxy-D-arabino-heptonate 7-phosphate + Phosphate in the cytosol. 3-deoxy-D-arabino-heptulosonate 7-phosphate synthetase (EC 2.5.1.54), encoded by WP_093327302.1 or WP_093328850.1 or WP_093328863.1.
- 2-Dehydro-3-deoxy-D-arabino-heptonate 7-phosphate -> 3-Dehydroquinate + Phosphate in the cytosol. 3-dehydroquinate synthase (EC 4.2.3.4), encoded by WP_093328450.1.
- 3-Dehydroquinate -> 3-Dehydroshikimate + H2O in the cytosol. 3-dehydroquinate dehydratase, irreversible (EC 4.2.1.10), encoded by WP_093330899.1.
- 3-Dehydroshikimate + H+ + NADPH <-> NADP+ + Shikimate in the cytosol. Shikimate dehydrogenase (EC 1.1.1.282), encoded by WP_093330848.1.
- ATP + Shikimate -> ADP + H+ + Shikimate 5-phosphate in the cytosol. Shikimate kinase (EC 2.7.1.71), encoded by WP_093328451.1.
- Phosphoenolpyruvate + Shikimate 5-phosphate <-> 5-O-(1-Carboxyvinyl)-3-phosphoshikimate + Phosphate in the cytosol. 3-phosphoshikimate 1-carboxyvinyltransferase (EC 2.5.1.19), encoded by WP_093331741.1.
- 5-O-(1-Carboxyvinyl)-3-phosphoshikimate -> Chorismate + Phosphate in the cytosol. Chorismate synthase (EC 4.2.3.5), encoded by WP_093328213.1.
- Chorismate + L-Glutamine -> Anthranilate + L-Glutamate + H+ + Pyruvate in the cytosol. Anthranilate synthase (EC 4.1.3.27), encoded by WP_093329515.1 and WP_093329518.1.
- Anthranilate + 5-Phospho-alpha-D-ribose 1-diphosphate -> Diphosphate + N-(5-Phospho-D-ribosyl)anthranilate in the cytosol. Anthranilate phosphoribosyltransferase (EC 2.4.2.18), encoded by WP_093329515.1.
- N-(5-Phospho-D-ribosyl)anthranilate -> 1-(2-Carboxyphenylamino)-1-deoxy-D-ribulose 5-phosphate in the cytosol. Phosphoribosylanthranilate isomerase (irreversible) (EC 5.3.1.24), encoded by WP_093329513.1.
- 1-(2-Carboxyphenylamino)-1-deoxy-D-ribulose 5-phosphate + H+ -> C'-(3-Indolyl)-glycerol 3-phosphate + CO2 + H2O in the cytosol. Indole-3-glycerol-phosphate synthase (EC 4.1.1.48), encoded by WP_093329513.1.
- C'-(3-Indolyl)-glycerol 3-phosphate + L-Serine -> Glyceraldehyde 3-phosphate + H2O + L-Tryptophan in the cytosol. Tryptophan synthase (indoleglycerol phosphate) (EC 4.2.1.20), encoded by WP_093329510.1 and WP_093329512.1.
- C'-(3-Indolyl)-glycerol 3-phosphate -> Glyceraldehyde 3-phosphate + Indole in the cytosol. Tryptophan synthase (indoleglycerol phosphate) (EC 4.2.1.20), encoded by WP_093329510.1 and WP_093329512.1.
- Indole + L-Serine -> H2O + L-Tryptophan in the cytosol. Tryptophan synthase (indole) (EC 4.2.1.20), encoded by WP_093329510.1 and WP_093329512.1.
- 2-Oxoglutarate + L-Phenylalanine <-> L-Glutamate + Phenylpyruvate in the cytosol. Phenylalanine transaminase (EC 2.6.1.9), encoded by WP_093329315.1 or WP_093329370.1.
- 2-Oxoglutarate + L-Tyrosine <-> 3-(4-Hydroxyphenyl)pyruvate + L-Glutamate in the cytosol. Tyrosine transaminase (EC 2.6.1.1, 2.6.1.5, 2.6.1.57), encoded by WP_093329370.1.
- Chorismate -> Prephenate in the cytosol. Chorismate mutase (EC 5.4.99.5), encoded by WP_093327303.1 or WP_093327622.1.
- NAD+ + Prephenate -> 3-(4-Hydroxyphenyl)pyruvate + CO2 + NADH in the cytosol. Prephenate dehydrogenase (EC 1.3.1.12), encoded by WP_093327303.1 or WP_093331741.1.
- H+ + Prephenate -> CO2 + H2O + Phenylpyruvate in the cytosol. Prephenate dehydratase (EC 4.2.1.91), encoded by WP_093327622.1.

Genes: WP_093329515.1, WP_093329518.1, WP_093327303.1, WP_093327622.1, WP_093328213.1, WP_093327302.1, WP_093328850.1, WP_093328863.1, WP_093328450.1, WP_093330899.1, WP_093329513.1, WP_093329315.1, WP_093329370.1, WP_093331741.1, WP_093330848.1, WP_093328451.1, WP_093329510.1, WP_093329512.1